One subsystem of AGORA2 Reyranella soli NBRC 108950, a genome-scale metabolic model of Reyranella soli NBRC 108950, version 2.01: 40 reactions and 87 genes.

1. (R)-2,3-Dihydroxy-3-methylpentanoate:NADP+ oxidoreductase, EC 1.1.1.86
   (R)-2,3-Dihydroxy-3-methylpentanoate + NADP+ ⇌ (R)-3-Hydroxy-3-methyl-2-oxopentanoate + H+ + NADPH  (cytosol)
   Genes: Reyranella_soli_NBRC_108950__.RAST.CDS.6745 or Reyranella_soli_NBRC_108950__.RAST.CDS.8359

2. (S)-2-Aceto-2-hydroxybutanoate isomerase, EC 1.1.1.86, 5.4.99.3
   (S)-2-Aceto-2-hydroxybutanoate ⇌ (R)-3-Hydroxy-3-methyl-2-oxopentanoate  (cytosol)
   Genes: Reyranella_soli_NBRC_108950__.RAST.CDS.6745 or Reyranella_soli_NBRC_108950__.RAST.CDS.8359

3. (S)-2-methylbutanoyl-CoA:enzyme N6-(dihydrolipoyl)lysine S-(2-methylbutanoyl)transferase, EC 2.3.1.168
   2-methylbutanoyl-CoA(4-) + dihydrolipoamide ⇌ S-(2-Methylbutanoyl)-dihydrolipoamide + CoA  (cytosol)
   Genes: Reyranella_soli_NBRC_108950__.RAST.CDS.7939

4. 3-methylbutanoyl-CoA:enzyme N6-(dihydrolipoyl)lysine, EC 2.3.1.168
   dihydrolipoamide + Isovaleryl-CoA ⇌ S-(2-Methylbutanoyl)-dihydrolipoamide + CoA  (cytosol)
   Genes: Reyranella_soli_NBRC_108950__.RAST.CDS.7939

5. LPAMMBT2, EC 1.2.4.4
   2-Methyl-1-hydroxybutyl-TPP + lipoamide ⇌ S-(2-Methylbutanoyl)-dihydrolipoamide + Thiamine diphosphate  (cytosol)
   Genes: Reyranella_soli_NBRC_108950__.RAST.CDS.7940 and Reyranella_soli_NBRC_108950__.RAST.CDS.7941

6. Branched-chain alpha-keto acid dehydrogenase, E1 component, beta subunit (EC 1.2.4.4)
   3-methyl-2-oxobutanoate + H+ + Thiamine diphosphate → 2-Methyl-1-hydroxypropyl-TPP + CO2  (cytosol)
   Genes: Reyranella_soli_NBRC_108950__.RAST.CDS.7941 and Reyranella_soli_NBRC_108950__.RAST.CDS.7940

7. LPAMMPT, EC 1.2.4.4
   2-Methyl-1-hydroxypropyl-TPP + lipoamide ⇌ S-(2-Methylpropanoyl)-dihydrolipoamide + Thiamine diphosphate  (cytosol)
   Genes: Reyranella_soli_NBRC_108950__.RAST.CDS.7941 and Reyranella_soli_NBRC_108950__.RAST.CDS.7940

8. 2-methylpropanoyl-coa[c]:enzyme N6-(dihydrolipoyl)lysine, EC 2.3.1.168
   dihydrolipoamide + isobutyryl-CoA(4-) ⇌ S-(2-Methylpropanoyl)-dihydrolipoamide + CoA  (cytosol)
   Genes: Reyranella_soli_NBRC_108950__.RAST.CDS.7939

9. 3 methyl 2 oxopentanoate decarboxylase, EC 1.2.4.4
   3-methyl-2-oxopentanoate + H+ + Thiamine diphosphate → 2-Methyl-1-hydroxybutyl-TPP + CO2  (cytosol)
   Genes: Reyranella_soli_NBRC_108950__.RAST.CDS.7941 and Reyranella_soli_NBRC_108950__.RAST.CDS.7940

10. 4-methyl-2-oxopentanoate decarboxylase, EC 1.2.4.4
   4-methyl-2-oxopentanoate + H+ + Thiamine diphosphate → 3-Methyl-1-hydroxybutyl-TPP + CO2  (cytosol)
   Genes: Reyranella_soli_NBRC_108950__.RAST.CDS.7941 and Reyranella_soli_NBRC_108950__.RAST.CDS.7940

11. LPAMMBT, EC 1.2.4.4
   3-Methyl-1-hydroxybutyl-TPP + lipoamide ⇌ S-(3-Methylbutanoyl)-dihydrolipoamide + Thiamine diphosphate  (cytosol)
   Genes: Reyranella_soli_NBRC_108950__.RAST.CDS.7940 and Reyranella_soli_NBRC_108950__.RAST.CDS.7941

12. (S)-2-Aceto-2-hydroxybutanoate pyruvate-lyase (carboxylating), EC 2.2.1.6
   2-Oxobutanoate + Hydroxy ethyl Thiamin diphosphate ⇌ (S)-2-Aceto-2-hydroxybutanoate + Thiamine diphosphate  (cytosol)
   Genes: (Reyranella_soli_NBRC_108950__.RAST.CDS.1466 or Reyranella_soli_NBRC_108950__.RAST.CDS.5382 or Reyranella_soli_NBRC_108950__.RAST.CDS.6966 or Reyranella_soli_NBRC_108950__.RAST.CDS.8354 or Reyranella_soli_NBRC_108950__.RAST.CDS.1394 or Reyranella_soli_NBRC_108950__.RAST.CDS.3895) and Reyranella_soli_NBRC_108950__.RAST.CDS.8355

13. pyruvatethiamin diphosphate acetaldehydetransferase, EC 2.2.1.6
   H+ + Pyruvate + Thiamine diphosphate → CO2 + Hydroxy ethyl Thiamin diphosphate  (cytosol)
   Genes: ((Reyranella_soli_NBRC_108950__.RAST.CDS.1466 or Reyranella_soli_NBRC_108950__.RAST.CDS.5382 or Reyranella_soli_NBRC_108950__.RAST.CDS.1394 or Reyranella_soli_NBRC_108950__.RAST.CDS.8354 or Reyranella_soli_NBRC_108950__.RAST.CDS.6966 or Reyranella_soli_NBRC_108950__.RAST.CDS.3895) and Reyranella_soli_NBRC_108950__.RAST.CDS.8355) or Reyranella_soli_NBRC_108950__.RAST.CDS.2845 or (Reyranella_soli_NBRC_108950__.RAST.CDS.761 and Reyranella_soli_NBRC_108950__.RAST.CDS.762)

14. 2-Acetolactate pyruvate-lyase (carboxylating), EC 2.2.1.6
   (S)-2-Acetolactate + Thiamine diphosphate ⇌ Hydroxy ethyl Thiamin diphosphate + Pyruvate  (cytosol)
   Genes: Reyranella_soli_NBRC_108950__.RAST.CDS.8355 and (Reyranella_soli_NBRC_108950__.RAST.CDS.1394 or Reyranella_soli_NBRC_108950__.RAST.CDS.8354 or Reyranella_soli_NBRC_108950__.RAST.CDS.6966 or Reyranella_soli_NBRC_108950__.RAST.CDS.3895 or Reyranella_soli_NBRC_108950__.RAST.CDS.5382 or Reyranella_soli_NBRC_108950__.RAST.CDS.1466)

15. Valine-pyruvate aminotransferase, reversible, EC 2.6.1.66
   Pyruvate + L-valine ⇌ 3-methyl-2-oxobutanoate + L-alanine  (cytosol)
   Genes: Reyranella_soli_NBRC_108950__.RAST.CDS.5734 or Reyranella_soli_NBRC_108950__.RAST.CDS.927

16. 3-methyl-2-oxobutanoate synthase, EC 2.3.3.13, 4.1.3.12
   3-Carboxy-3-hydroxy-4-methylpentanoate + CoA + H+ ⇌ 3-methyl-2-oxobutanoate + Acetyl-CoA + H2O  (cytosol)
   Genes: Reyranella_soli_NBRC_108950__.RAST.CDS.4089

17. Valine Transaminase, EC 2.6.1.42, 2.6.1.6
   2-Oxoglutarate + L-valine ⇌ 3-methyl-2-oxobutanoate + L-glutamate  (cytosol)
   Genes: Reyranella_soli_NBRC_108950__.RAST.CDS.7561 or Reyranella_soli_NBRC_108950__.RAST.CDS.7601 or Reyranella_soli_NBRC_108950__.RAST.CDS.7562 or Reyranella_soli_NBRC_108950__.RAST.CDS.8994 or Reyranella_soli_NBRC_108950__.RAST.CDS.5641 or Reyranella_soli_NBRC_108950__.RAST.CDS.6066

18. Isoleucine Transaminase, EC 2.6.1.42
   2-Oxoglutarate + L-isoleucine ⇌ 3-methyl-2-oxopentanoate + L-glutamate  (cytosol)
   Genes: Reyranella_soli_NBRC_108950__.RAST.CDS.7601 or Reyranella_soli_NBRC_108950__.RAST.CDS.7561 or Reyranella_soli_NBRC_108950__.RAST.CDS.5641 or Reyranella_soli_NBRC_108950__.RAST.CDS.8994 or Reyranella_soli_NBRC_108950__.RAST.CDS.7562 or Reyranella_soli_NBRC_108950__.RAST.CDS.6066

19. Leucine Transaminase, EC 2.6.1.42, 2.6.1.6, 2.6.1.67
   2-Oxoglutarate + L-leucine ⇌ 4-methyl-2-oxopentanoate + L-glutamate  (cytosol)
   Genes: Reyranella_soli_NBRC_108950__.RAST.CDS.7601 or Reyranella_soli_NBRC_108950__.RAST.CDS.7561 or Reyranella_soli_NBRC_108950__.RAST.CDS.5641 or Reyranella_soli_NBRC_108950__.RAST.CDS.8994 or Reyranella_soli_NBRC_108950__.RAST.CDS.7562 or Reyranella_soli_NBRC_108950__.RAST.CDS.6066

20. Lipoamide synthase, EC 1.2.4.1
   S-Acetyldihydrolipoamide + Thiamine diphosphate → Hydroxy ethyl Thiamin diphosphate + lipoamide  (cytosol)
   Genes: Reyranella_soli_NBRC_108950__.RAST.CDS.2845 or (Reyranella_soli_NBRC_108950__.RAST.CDS.762 and Reyranella_soli_NBRC_108950__.RAST.CDS.761)

21. (S)-2-methylbutanoyl-coa[c]:acceptor 2,3-oxidoreductase, EC 1.3.8.1, 1.3.8.7, 1.3.99.12
   2-methylbutanoyl-CoA(4-) + FAD ⇌ 2-methylcrotonoyl-CoA(4-) + FADH2  (cytosol)
   Genes: Reyranella_soli_NBRC_108950__.RAST.CDS.3312

22. 3-hydroxyisobutyryl-CoA hydrolase, EC 3.1.2.4
   (S)-3-Hydroxyisobutyryl-CoA + H2O → 3-hydroxy-2-methylpropanoate + CoA + H+  (cytosol)
   Genes: Reyranella_soli_NBRC_108950__.RAST.CDS.3311

23. 3 hydroxyisobutyrate dehydrogenase, EC 1.1.1.31
   3-hydroxy-2-methylpropanoate + NAD+ → 2-methyl-3-oxopropanoate + H+ + NADH  (cytosol)
   Genes: (Reyranella_soli_NBRC_108950__.RAST.CDS.916 or Reyranella_soli_NBRC_108950__.RAST.CDS.3310 or Reyranella_soli_NBRC_108950__.RAST.CDS.1878) or (Reyranella_soli_NBRC_108950__.RAST.CDS.1418 or Reyranella_soli_NBRC_108950__.RAST.CDS.1430 or Reyranella_soli_NBRC_108950__.RAST.CDS.7142 or Reyranella_soli_NBRC_108950__.RAST.CDS.459)

24. methylmalonate-semialdehyde dehydrogenase, EC 1.2.1.27
   2-methyl-3-oxopropanoate + CoA + NAD+ → CO2 + NADH + Propanoyl-CoA  (cytosol)
   Genes: Reyranella_soli_NBRC_108950__.RAST.CDS.9091

25. (S)-2-methylbutanoyl-CoA:oxygen 2,3-oxidoreductase, EC 1.3.8.1
   2 2-methylbutanoyl-CoA(4-) + O2 → 2 2-methylcrotonoyl-CoA(4-) + 2 H2O  (cytosol)
   Genes: (Reyranella_soli_NBRC_108950__.RAST.CDS.7972 or Reyranella_soli_NBRC_108950__.RAST.CDS.367) or (Reyranella_soli_NBRC_108950__.RAST.CDS.4340 or Reyranella_soli_NBRC_108950__.RAST.CDS.289 or Reyranella_soli_NBRC_108950__.RAST.CDS.5577 or Reyranella_soli_NBRC_108950__.RAST.CDS.6118 or Reyranella_soli_NBRC_108950__.RAST.CDS.8416 or Reyranella_soli_NBRC_108950__.RAST.CDS.766 or Reyranella_soli_NBRC_108950__.RAST.CDS.6117 or Reyranella_soli_NBRC_108950__.RAST.CDS.1988 or Reyranella_soli_NBRC_108950__.RAST.CDS.1420 or Reyranella_soli_NBRC_108950__.RAST.CDS.4967 or Reyranella_soli_NBRC_108950__.RAST.CDS.1336 or Reyranella_soli_NBRC_108950__.RAST.CDS.4029 or Reyranella_soli_NBRC_108950__.RAST.CDS.5505 or Reyranella_soli_NBRC_108950__.RAST.CDS.7396 or Reyranella_soli_NBRC_108950__.RAST.CDS.6057 or Reyranella_soli_NBRC_108950__.RAST.CDS.5864 or Reyranella_soli_NBRC_108950__.RAST.CDS.5145)

26. 3-Methylbutanoyl-CoA:(acceptor) 2,3-oxidoreductase, EC 1.3.8.4
   FAD + Isovaleryl-CoA ⇌ 3-methylbut-2-enoyl-CoA(4-) + FADH2  (cytosol)
   Genes: Reyranella_soli_NBRC_108950__.RAST.CDS.3010 or Reyranella_soli_NBRC_108950__.RAST.CDS.2382

27. Methylcrotonyl-CoA carboxylase, EC 6.4.1.4
   3-methylbut-2-enoyl-CoA(4-) + ATP + Bicarbonate ⇌ trans-3-methylglutaconyl-CoA(5-) + ADP + H+ + phosphate  (cytosol)
   Genes: (Reyranella_soli_NBRC_108950__.RAST.CDS.5340 or Reyranella_soli_NBRC_108950__.RAST.CDS.6061 or Reyranella_soli_NBRC_108950__.RAST.CDS.2771) or ((Reyranella_soli_NBRC_108950__.RAST.CDS.6059 or Reyranella_soli_NBRC_108950__.RAST.CDS.2772 or Reyranella_soli_NBRC_108950__.RAST.CDS.5345) and unknown gene)

28. acyl-CoA dehydrogenase (Isobutiryl-CoA), EC 1.3.8.1
   2 isobutyryl-CoA(4-) + O2 → 2 2-Methylprop-2-enoyl-CoA + 2 H2O  (cytosol)
   Genes: Reyranella_soli_NBRC_108950__.RAST.CDS.6117 or Reyranella_soli_NBRC_108950__.RAST.CDS.4340 or Reyranella_soli_NBRC_108950__.RAST.CDS.289 or Reyranella_soli_NBRC_108950__.RAST.CDS.8416 or Reyranella_soli_NBRC_108950__.RAST.CDS.766 or Reyranella_soli_NBRC_108950__.RAST.CDS.6118 or Reyranella_soli_NBRC_108950__.RAST.CDS.5577 or Reyranella_soli_NBRC_108950__.RAST.CDS.1336 or Reyranella_soli_NBRC_108950__.RAST.CDS.5145 or Reyranella_soli_NBRC_108950__.RAST.CDS.6057 or Reyranella_soli_NBRC_108950__.RAST.CDS.5864 or Reyranella_soli_NBRC_108950__.RAST.CDS.7396 or Reyranella_soli_NBRC_108950__.RAST.CDS.5505 or Reyranella_soli_NBRC_108950__.RAST.CDS.4029 or Reyranella_soli_NBRC_108950__.RAST.CDS.1988 or Reyranella_soli_NBRC_108950__.RAST.CDS.1420 or Reyranella_soli_NBRC_108950__.RAST.CDS.4967

29. 2-Methylpropanoyl-coa[c]:(acceptor) 2,3-oxidoreductase, EC 1.3.8.1, 1.3.8.7, 1.3.99.12
   FAD + isobutyryl-CoA(4-) ⇌ 2-Methylprop-2-enoyl-CoA + FADH2  (cytosol)
   Genes: Reyranella_soli_NBRC_108950__.RAST.CDS.3312

30. dihydroxy-acid dehydratase (2,3-dihydroxy-3-methylbutanoate), EC 4.2.1.9
   (R)-2,3-Dihydroxy-3-methylbutanoate → 3-methyl-2-oxobutanoate + H2O  (cytosol)
   Genes: Reyranella_soli_NBRC_108950__.RAST.CDS.7679 or Reyranella_soli_NBRC_108950__.RAST.CDS.5065 or Reyranella_soli_NBRC_108950__.RAST.CDS.4226 or Reyranella_soli_NBRC_108950__.RAST.CDS.4458 or Reyranella_soli_NBRC_108950__.RAST.CDS.7461

31. Dihydroxy-acid dehydratase (2,3-dihydroxy-3-methylpentanoate), EC 4.2.1.9
   (R)-2,3-Dihydroxy-3-methylpentanoate → 3-methyl-2-oxopentanoate + H2O  (cytosol)
   Genes: Reyranella_soli_NBRC_108950__.RAST.CDS.7461 or Reyranella_soli_NBRC_108950__.RAST.CDS.4458 or Reyranella_soli_NBRC_108950__.RAST.CDS.4226 or Reyranella_soli_NBRC_108950__.RAST.CDS.7679 or Reyranella_soli_NBRC_108950__.RAST.CDS.5065

32. 3-isopropylmalate dehydrogenase (EC 1.1.1.85)
   3-Carboxy-2-hydroxy-4-methylpentanoate + NAD+ ⇌ 3-Carboxy-4-methyl-2-oxopentanoate + H+ + NADH  (cytosol)
   Genes: Reyranella_soli_NBRC_108950__.RAST.CDS.3034

33. 3-isopropylmalate dehydratase, EC 4.2.1.33
   3-Carboxy-2-hydroxy-4-methylpentanoate ⇌ 2-Isopropylmaleate + H2O  (cytosol)
   Genes: (Reyranella_soli_NBRC_108950__.RAST.CDS.4831 or Reyranella_soli_NBRC_108950__.RAST.CDS.3035 or Reyranella_soli_NBRC_108950__.RAST.CDS.7546 or Reyranella_soli_NBRC_108950__.RAST.CDS.8145 or Reyranella_soli_NBRC_108950__.RAST.CDS.5362) or (Reyranella_soli_NBRC_108950__.RAST.CDS.3038 or Reyranella_soli_NBRC_108950__.RAST.CDS.8144 or Reyranella_soli_NBRC_108950__.RAST.CDS.4832 or Reyranella_soli_NBRC_108950__.RAST.CDS.7545 or Reyranella_soli_NBRC_108950__.RAST.CDS.5361) or ((Reyranella_soli_NBRC_108950__.RAST.CDS.7545 or Reyranella_soli_NBRC_108950__.RAST.CDS.5361 or Reyranella_soli_NBRC_108950__.RAST.CDS.4832 or Reyranella_soli_NBRC_108950__.RAST.CDS.3038 or Reyranella_soli_NBRC_108950__.RAST.CDS.8144) and (Reyranella_soli_NBRC_108950__.RAST.CDS.3035 or Reyranella_soli_NBRC_108950__.RAST.CDS.4831 or Reyranella_soli_NBRC_108950__.RAST.CDS.5362 or Reyranella_soli_NBRC_108950__.RAST.CDS.8145 or Reyranella_soli_NBRC_108950__.RAST.CDS.7546))

34. 2-isopropylmalate hydratase, EC 4.2.1.33
   2-Isopropylmaleate + H2O ⇌ 3-Carboxy-3-hydroxy-4-methylpentanoate  (cytosol)
   Genes: (Reyranella_soli_NBRC_108950__.RAST.CDS.3035 or Reyranella_soli_NBRC_108950__.RAST.CDS.4831 or Reyranella_soli_NBRC_108950__.RAST.CDS.7546 or Reyranella_soli_NBRC_108950__.RAST.CDS.8145 or Reyranella_soli_NBRC_108950__.RAST.CDS.5362) or (Reyranella_soli_NBRC_108950__.RAST.CDS.7545 or Reyranella_soli_NBRC_108950__.RAST.CDS.5361 or Reyranella_soli_NBRC_108950__.RAST.CDS.4832 or Reyranella_soli_NBRC_108950__.RAST.CDS.3038 or Reyranella_soli_NBRC_108950__.RAST.CDS.8144) or ((Reyranella_soli_NBRC_108950__.RAST.CDS.3035 or Reyranella_soli_NBRC_108950__.RAST.CDS.4831 or Reyranella_soli_NBRC_108950__.RAST.CDS.8145 or Reyranella_soli_NBRC_108950__.RAST.CDS.5362 or Reyranella_soli_NBRC_108950__.RAST.CDS.7546) and (Reyranella_soli_NBRC_108950__.RAST.CDS.3038 or Reyranella_soli_NBRC_108950__.RAST.CDS.8144 or Reyranella_soli_NBRC_108950__.RAST.CDS.4832 or Reyranella_soli_NBRC_108950__.RAST.CDS.7545 or Reyranella_soli_NBRC_108950__.RAST.CDS.5361))

35. ketol-acid reductoisomerase (2,3-dihydroxy-3-methylbutanoate), EC 1.1.1.86
   (R)-2,3-Dihydroxy-3-methylbutanoate + NADP+ ⇌ (S)-2-Acetolactate + H+ + NADPH  (cytosol)
   Genes: Reyranella_soli_NBRC_108950__.RAST.CDS.8359 or Reyranella_soli_NBRC_108950__.RAST.CDS.6745

36. (S)-2-Acetolactate isomerase, EC 5.4.99.3, 1.1.1.86
   (S)-2-Acetolactate ⇌ 2-Oxo-3-hydroxyisovalerate  (cytosol)
   Genes: Reyranella_soli_NBRC_108950__.RAST.CDS.8359 or Reyranella_soli_NBRC_108950__.RAST.CDS.6745

37. ketol-acid reductoisomerase (2,3-dihydroxy-3-methylbutanoate), EC 1.1.1.86
   (R)-2,3-Dihydroxy-3-methylbutanoate + NADP+ ⇌ 2-Oxo-3-hydroxyisovalerate + H+ + NADPH  (cytosol)
   Genes: Reyranella_soli_NBRC_108950__.RAST.CDS.6745 or Reyranella_soli_NBRC_108950__.RAST.CDS.8359

38. 2-Methylacetyl-CoA thiolase, EC 2.3.1.16
   2-methylacetoacetyl-CoA(4-) + CoA → Acetyl-CoA + Propanoyl-CoA  (cytosol)
   Genes: Reyranella_soli_NBRC_108950__.RAST.CDS.6835 or Reyranella_soli_NBRC_108950__.RAST.CDS.4492 or Reyranella_soli_NBRC_108950__.RAST.CDS.458 or Reyranella_soli_NBRC_108950__.RAST.CDS.2192 or Reyranella_soli_NBRC_108950__.RAST.CDS.1419 or Reyranella_soli_NBRC_108950__.RAST.CDS.4132 or Reyranella_soli_NBRC_108950__.RAST.CDS.8483 or Reyranella_soli_NBRC_108950__.RAST.CDS.4111

39. methylmalonate-semialdehyde dehydrogenase (malonic semialdehyde), EC 1.2.1.27
   CoA + 3-oxopropanoate + NAD+ → Acetyl-CoA + CO2 + NADH  (cytosol)
   Genes: Reyranella_soli_NBRC_108950__.RAST.CDS.9091

40. 3-oxoacid CoA-transferase (Succinyl-CoA: acetoacetate), EC 2.8.3.5
   Acetoacetate + Succinyl-CoA → Acetoacetyl-CoA + Succinate  (cytosol)
   Genes: Reyranella_soli_NBRC_108950__.RAST.CDS.9200 or Reyranella_soli_NBRC_108950__.RAST.CDS.9201

Subsystem: Valine, leucine, and isoleucine metabolism